# Mismatch repair - Parabacteroides johnsonii
KEGG pathway pjo03430
Organism: Parabacteroides johnsonii (Prokaryotes > Bacteria > Bacteroidota > Parabacteroides)
The steps and any description are KEGG's general ones. This genome's genes are matched to them by orthology.
Class: Genetic Information Processing > Replication and repair

[Genes]
* mutS (LK449_16595): DNA mismatch repair protein MutS [K03555]
* LK449_06035: endonuclease MutS2 [K07456]
* mutL (LK449_13995): DNA mismatch repair endonuclease MutL [K03572]
* LK449_02630: UvrD-helicase domain-containing protein [K03657; EC 5.6.2.4]
* LK449_07930: UvrD-helicase domain-containing protein [K03657; EC 5.6.2.4]
* xseA (LK449_18065): exodeoxyribonuclease VII large subunit [K03601; EC 3.1.11.6]
* xseB (LK449_18070): exodeoxyribonuclease VII small subunit [K03602; EC 3.1.11.6]
* recJ (LK449_08505): single-stranded-DNA-specific exonuclease RecJ [K07462; EC 3.1.-.-]
* ssb (LK449_03020): single-stranded DNA-binding protein [K03111]
* dnaE (LK449_18815): DNA polymerase III subunit alpha [K02337; EC 2.7.7.7]
* dnaN (LK449_08080): DNA polymerase III subunit beta [K02338; EC 2.7.7.7]
* LK449_02885: DNA polymerase III subunit gamma/tau [K02343; EC 2.7.7.7]
* holA (LK449_07525): DNA polymerase III subunit delta [K02340; EC 2.7.7.7]
* LK449_08670: DNA polymerase III subunit delta [K02341; EC 2.7.7.7]
* LK449_08075: 3'-5' exonuclease [K02342; EC 2.7.7.7]
* LK449_18015: 3'-5' exonuclease [K02342; EC 2.7.7.7]
* ligA (LK449_06730): NAD-dependent DNA ligase LigA [K01972; EC 6.5.1.2]
